Organism: Circaetus pectoralis. Proteins placed by automatic annotation (unreviewed entries).

Sub-pathway: CTP from cytidine
Step 1 of 3: uridine/cytidine kinase (EC 2.7.1.48). Genes: Uck1 (CIRPEC_R06397, A0A7L3ZR65), Uck2 (CIRPEC_R12727, A0A7L3ZUH8), Uckl1_0 (CIRPEC_R08423, A0A7L4AAP1)
  cytidine + ATP = CMP + ADP + H(+) [RHEA:24674]
  uridine + ATP = UMP + ADP + H(+) [RHEA:16825]

Pathway: CTP biosynthesis via salvage pathway (pyrimidine metabolism) in Circaetus pectoralis.
